O-Antigen nucleotide sugar biosynthesis - Cognaticolwellia beringensis
KEGG pathway cber00541
Organism: Cognaticolwellia beringensis (Prokaryotes > Bacteria > other Gammaproteobacteria > Cognaticolwellia)
Projected from a reference pathway through KEGG orthologs, so not all of it need apply to this organism.
Class: Metabolism > Glycan biosynthesis and metabolism

The O-antigen is a repetitive glycan polymer with a repeat unit of two to six sugar residues, and comprises the outermost and immunogenic domain of the lipopolysaccharide (map00540). Most of the sugar residues are derived from nucleotide sugars and the genes for their biosynthesis seem to be well conserved among Gram-negative bacterial species. They include UDP-sugars synthesized from Glc-1P via UDP-Glc or from GlcNAc-1P via UDP-GlcNAc, GDP-sugars synthesized from Fru-6P via GDP-Man, and dTDP-sugars and CDP-sugars synthesized from Glc-1P via dTDP-Glc and CDP-Glc, respectively. CMP-sugars are also synthesized from UDP-GlcNAc. The O-antigen nucleotide sugar biosynthesis genes often form gene clusters with glycosyltransferase genes and other processing genes such as for translocation and polymerization.

[dTDP-L-Rha biosynthesis, Glc-1P => dTDP-L-Rha (module M00793, complete in this genome)]
1) D-Glucose 1-phosphate => dTDP-glucose. dTTP + D-Glucose 1-phosphate <=> Diphosphate + dTDP-glucose (R02328, EC 2.7.7.24). Catalysed by glucose-1-phosphate thymidylyltransferase: rfbA (B5D82_01930).
2) dTDP-glucose => dTDP-4-oxo-6-deoxy-D-glucose. dTDP-glucose <=> dTDP-4-oxo-6-deoxy-D-glucose + H2O (R06513, EC 4.2.1.46). Catalysed by dTDP-glucose 4,6-dehydratase: rfbB (B5D82_01945).
3) dTDP-4-oxo-6-deoxy-D-glucose <=> dTDP-4-dehydro-beta-L-rhamnose (R06514, EC 5.1.3.13). Catalysed by dTDP-4-dehydrorhamnose 3,5-epimerase: rfbC (B5D82_01935).
4) dTDP-4-dehydro-beta-L-rhamnose => dTDP-L-rhamnose. dTDP-L-rhamnose + NADP+ <=> dTDP-4-dehydro-beta-L-rhamnose + NADPH + H+ (R02777, EC 1.1.1.133). Catalysed by dTDP-4-dehydrorhamnose reductase: B5D82_01875, rfbD (B5D82_01940).

[UDP-GalNAcA biosynthesis, UDP-GlcNAc => UDP-GalNAcA (module M01036, complete in this genome)]
1) UDP-N-acetyl-alpha-D-glucosamine => UDP-N-acetyl-2-amino-2-deoxy-D-glucuronate. UDP-N-acetyl-alpha-D-glucosamine + 2 NAD+ + H2O <=> UDP-N-acetyl-2-amino-2-deoxy-D-glucuronate + 2 NADH + 2 H+ (R00421, EC 1.1.1.136). Catalysed by UDP-N-acetyl-D-glucosamine/UDP-N-acetyl-D-galactosamine dehydrogenase: B5D82_01815.
2) UDP-N-acetyl-2-amino-2-deoxy-D-glucuronate <=> UDP-N-acetyl-D-galactosaminuronic acid (R08706, EC 5.1.3.45). Catalysed by UDP-N-acetylglucosamine/UDP-N-acetyl-alpha-D-glucosaminouronate 4-epimerase: B5D82_01820.
3) From the substrate of step 1: UDP-N-acetyl-alpha-D-glucosamine <=> UDP-N-acetyl-D-galactosamine (R00418, EC 5.1.3.7). Catalysed by UDP-N-acetylglucosamine/UDP-N-acetyl-alpha-D-glucosaminouronate 4-epimerase: B5D82_01820.
4) UDP-N-acetyl-D-galactosamine => UDP-N-acetyl-D-galactosaminuronic acid. UDP-N-acetyl-D-galactosamine + 2 NAD+ + H2O <=> UDP-N-acetyl-D-galactosaminuronic acid + 2 NADH + 2 H+ (R06894, EC 1.1.1.-). Catalysed by UDP-N-acetyl-D-glucosamine/UDP-N-acetyl-D-galactosamine dehydrogenase: B5D82_01815.

[GDP-L-Fuc biosynthesis, GDP-Man => GDP-L-Fuc (module M01016, complete in this genome)]
1) GDP-mannose => GDP-4-dehydro-6-deoxy-D-mannose. GDP-mannose <=> GDP-4-dehydro-6-deoxy-D-mannose + H2O (R00888, EC 4.2.1.47). Catalysed by GDPmannose 4,6-dehydratase: gmd (B5D82_01855).
2) GDP-4-dehydro-6-deoxy-D-mannose => GDP-L-fucose. GDP-L-fucose + NADP+ <=> GDP-4-dehydro-6-deoxy-D-mannose + NADPH + H+ (R05692, EC 1.1.1.271). Catalysed by GDP-L-fucose synthase: B5D82_01860.

[Further reactions]
- UDP-N-acetyl-alpha-D-glucosamine => UDP-2-acetamido-2,6-dideoxy-beta-L-arabino-hexos-4-ulose. UDP-N-acetyl-alpha-D-glucosamine <=> UDP-2-acetamido-2,6-dideoxy-beta-L-arabino-hexos-4-ulose + H2O (R09697, EC 4.2.1.115). Catalysed by UDP-N-acetylglucosamine 4,6-dehydratase: pseB (B5D82_01865).
- UDP-N-acetyl-alpha-D-glucosamine => UDP-2-acetamido-4-dehydro-2,6-dideoxyglucose. UDP-N-acetyl-alpha-D-glucosamine <=> UDP-2-acetamido-4-dehydro-2,6-dideoxyglucose + H2O (R10266, EC 4.2.1.135). Catalysed by UDP-N-acetylglucosamine 4,6-dehydratase: B5D82_08975.
- UDP-glucose => UDP-glucuronate. UDP-glucose + H2O + 2 NAD+ <=> UDP-glucuronate + 2 NADH + 2 H+ (R00286, EC 1.1.1.22). Catalysed by UDPglucose 6-dehydrogenase: B5D82_01925.
- Pseudaminic acid => CMP-pseudaminic acid. Pseudaminic acid + CTP <=> CMP-pseudaminic acid + Diphosphate (R09843, EC 2.7.7.81). Catalysed by pseudaminic acid cytidylyltransferase: pseF (B5D82_01870).
- D-Mannose 1-phosphate <=> GDP-mannose. GTP + D-Mannose 1-phosphate <=> Diphosphate + GDP-mannose (R00885, EC 2.7.7.13). Catalysed by mannose-1-phosphate guanylyltransferase: B5D82_01845.
- D-Glucose 1-phosphate <=> UDP-glucose. UTP + D-Glucose 1-phosphate <=> Diphosphate + UDP-glucose (R00289, EC 2.7.7.9). Catalysed by UTP--glucose-1-phosphate uridylyltransferase: galU (B5D82_01950).
- N-Acetyl-alpha-D-glucosamine 1-phosphate => UDP-N-acetyl-alpha-D-glucosamine. UTP + N-Acetyl-alpha-D-glucosamine 1-phosphate <=> Diphosphate + UDP-N-acetyl-alpha-D-glucosamine (R00416, EC 2.7.7.23). Catalysed by bifunctional UDP-N-acetylglucosamine pyrophosphorylase / glucosamine-1-phosphate N-acetyltransferase: glmU (B5D82_08270).

[Other genes on the map]
- galE (B5D82_14405): UDP-glucose 4-epimerase GalE [K01784; EC 5.1.3.2]
- galE (B5D82_01990): UDP-glucose 4-epimerase GalE [K01784; EC 5.1.3.2]
- B5D82_13265: mannose-6-phosphate isomerase [K01809; EC 5.3.1.8]
- B5D82_01850: phosphomannomutase CpsG [K01840; EC 5.4.2.8]

[Compounds on the reference map, across all species]
UDP-glucose; UDP-N-acetyl-alpha-D-glucosamine; UDP-alpha-D-galactose; D-Fructose 6-phosphate; GDP-mannose; D-Glucose 1-phosphate; CMP-N-acetylneuraminate; UDP-glucuronate; UDP-N-acetyl-D-galactosamine; N-Acetylneuraminate; D-Mannose 6-phosphate; GDP-L-fucose; CDP-glucose; UDP-D-galacturonate; D-Mannose 1-phosphate; N-Acetyl-D-mannosamine; dTDP-4-dehydro-beta-L-rhamnose; dTDP-glucose; UDP-N-acetyl-D-mannosamine; CDP-4-dehydro-6-deoxy-D-glucose; GDP-4-dehydro-6-deoxy-D-mannose; CDP-abequose; UDP-L-iduronate; GDP-6-deoxy-D-talose; GDP-6-deoxy-D-mannose; dTDP-6-deoxy-beta-L-talose; dTDP-L-rhamnose; CDP-3,6-dideoxy-D-glucose; CDP-3,6-dideoxy-D-mannose; UDP-alpha-D-galactofuranose; dTDP-4-amino-4,6-dideoxy-D-glucose; CDP-4-dehydro-3,6-dideoxy-D-glucose; dTDP-4-amino-4,6-dideoxy-D-galactose; N-Acetyl-alpha-D-glucosamine 1-phosphate; UDP-N-acetyl-2-amino-2-deoxy-D-glucuronate; UDP-2-acetamido-4-dehydro-2,6-dideoxyglucose; UDP-2-acetamido-4-amino-2,4,6-trideoxy-alpha-D-glucose; dTDP-4-acetamido-4,6-dideoxy-D-glucose; UDP-N-acetyl-D-mannosaminouronate; dTDP-D-fucose; dTDP-4-oxo-6-deoxy-D-glucose; dTDP-3-oxo-6-deoxy-D-glucose; dTDP-3-amino-3,6-dideoxy-D-glucose; UDP-N-acetyl-D-galactosaminuronic acid; CDP-4-dehydro-3,6-dideoxy-D-glucose epimer; CDP-ascarylose; UDP-2,3-diacetamido-2,3-dideoxy-alpha-D-glucuronate; UDP-2,3-diacetamido-2,3-dideoxy-alpha-D-mannuronate; UDP-2-acetamido-2,6-dideoxy-beta-L-arabino-hexos-4-ulose; dTDP-3-amino-3,6-dideoxy-alpha-D-galactopyranose; dTDP-3-dehydro-6-deoxy-alpha-D-galactopyranose; UDP-4-amino-4,6-dideoxy-N-acetyl-beta-L-altrosamine; UDP-2,4-bis(acetamido)-2,4,6-trideoxy-beta-L-altropyranose; 2,4-Bis(acetamido)-2,4,6-trideoxy-beta-L-altropyranose; Pseudaminic acid; CMP-pseudaminic acid; dTDP-3-acetamido-3,6-dideoxy-alpha-D-galactopyranose; UDP-2-acetamido-3-amino-2,3-dideoxy-alpha-D-glucuronate; UDP-2-acetamido-2-deoxy-alpha-D-ribo-hex-3-uluronate; dTDP-4-acetamido-4,6-dideoxy-alpha-D-galactose; GDP-4-dehydro-3,6-dideoxy-alpha-D-mannose; GDP-beta-L-colitose; GDP-4-amino-4,6-dideoxy-alpha-D-mannose; GDP-4-acetamido-4,6-dideoxy-alpha-D-mannose; dTDP-alpha-D-fucofuranose; UDP-2-acetamido-2,6-dideoxy-beta-L-talose; UDP-2-acetamido-2,6-dideoxy-beta-L-lyxo-4-hexulose; UDP-N-acetyl-beta-L-fucosamine; UDP-2-acetamido-2-deoxy-alpha-D-galacturonamide; UDP-2,3-dideoxy-2-acetamido-3-acetamidino-alpha-D-mannuronic acid; UDP-2-acetamido-4-(D-alanylamino)-2,4,6-trideoxy-alpha-D-glucopyranose; UDP-2-acetamido-4-(D-alanylamino)-2,4,6-trideoxy-alpha-D-mannopyranose; 2-Acetamido-4-(D-alanylamino)-2,4,6-trideoxy-D-mannopyranose; 5-N-Acetyl-7-N-(D-alanyl)-legionaminic acid; CMP-5-N-acetyl-7-N-(D-alanyl)-legionaminic acid; UDP-2,4-diacetamido-2,4,6-trideoxy-beta-L-idose; UDP-2,4-diacetamido-2,4,6-trideoxy-beta-L-gulose; 2,4-Diacetamido-2,4,6-trideoxy-beta-L-gulose; 5,7-Diacetamido-3,5,7,9-tetradeoxy-L-glycero-D-galacto-non-2-ulosonic acid; CMP-5,7-diacetamido-3,5,7,9-tetradeoxy-L-glycero-D-galacto-non-2-ulosonic acid; dTDP-3-acetamido-3,6-dideoxy-alpha-D-glucose; UDP-2-acetamido-2,6-dideoxy-beta-L-mannose; UDP-2-acetamido-2,6-dideoxy-beta-L-glucose; UDP-2-acetamido-2,6-dideoxy-alpha-D-galactose; UDP-2-acetamido-2,6-dideoxy-alpha-D-glucose; UDP-2,6-dideoxy-2-acetamidino-beta-L-galactose; UDP-4-amino-4,6-dideoxy-N-acetyl-beta-L-idosamine; GDP-N-formyl-alpha-D-perosamine; UDP-2-acetamido-4-amino-2,4,6-trideoxy-D-galactose; UDP-2-acetamido-2-deoxy-L-altruronic acid

[Modules complete in this genome]
- CMP-KDO biosynthesis, ribulose-5P => CMP-KDO (M00063)
- dTDP-L-Rha biosynthesis, Glc-1P => dTDP-L-Rha (M00793)
- GDP-L-Fuc biosynthesis, GDP-Man => GDP-L-Fuc (M01016)
- UDP-GalNAcA biosynthesis, UDP-GlcNAc => UDP-GalNAcA (M01036)

[Related pathways]
- Amino sugar and nucleotide sugar metabolism
